Phosphatidylinositol signaling pathway in Oryctes borbonicus

Class: Signal transduction. Proteins placed by automatic annotation (unreviewed entries).

Other members. Genes: AMK59_3640 (A0A0T6B5M9)
